Glycerophospholipid metabolism in Mycobacterium lepromatosis

Class: Membrane lipid metabolism. Proteins placed by automatic annotation (unreviewed entries).

Member: glycerol-3-phosphate dehydrogenase [NAD(P)(+)] (EC 1.1.1.94); glycerol-3-phosphate dehydrogenase (NAD(+)) (EC 1.1.1.8). Genes: gpdA2 (MLPM_1679, A0A0F4EQ45)
  sn-glycerol 3-phosphate + NAD(+) = dihydroxyacetone phosphate + NADH + H(+) [RHEA:11092]
  sn-glycerol 3-phosphate + NADP(+) = dihydroxyacetone phosphate + NADPH + H(+) [RHEA:11096]
